Organism: Fusarium proliferatum ET1. Proteins placed by automatic annotation (unreviewed entries).

Sub-pathway: acetoacetate from (S)-3-hydroxy-3-methylglutaryl-CoA
Step 1 of 1: hydroxymethylglutaryl-CoA lyase (EC 4.1.3.4). Genes: FPRO_01534 (A0A1L7V528)
  (3S)-3-hydroxy-3-methylglutaryl-CoA = acetoacetate + acetyl-CoA [RHEA:24404]

Pathway: (S)-3-hydroxy-3-methylglutaryl-CoA degradation (metabolic intermediate metabolism) in Fusarium proliferatum ET1.
